# Protein biosynthesis > mRNA quality control > Exon Junction complex (EJC) > peripheral components > component SRm160

Organism: Chenopodium quinoa
Source: MapMan bin assignment (PLAZA 5.0)

Genes assigned to this bin (2):
- AUR62020041
- LOC110688360 (serine/arginine repetitive matrix protein 1-like)

Identifier: 17.3.1.2.2
Parent bin: Protein biosynthesis > mRNA quality control > Exon Junction complex (EJC) > peripheral components
